salidroside biosynthesis

Organism: Zea mays Ki11
Source: MaizeGDB_E2P2_Ki11 E2P2 pathway table (computationally predicted pathway/genome database)

Reactions in order:
1. L-tyrosine + H+ => tyramine + CO2 (EC 4.1.1.28, 4.1.1.25; TYROSINE-DECARBOXYLASE-RXN)
   enzyme: aromatic-L-amino-acid decarboxylase, encoded by Zm00030ab006830, Zm00030ab006870, Zm00030ab048720, Zm00030ab293400
2. tyramine + dioxygen + H2O => (4-hydroxyphenyl)acetaldehyde + ammonium + hydrogen peroxide (EC 1.4.3.4; RXN-5821)
   no enzyme is linked to this step in the database
3. H+ + (4-hydroxyphenyl)acetaldehyde + NADH => 4-tyrosol + NAD+ (EC 1.1.1.1; RXN3O-4113)
   enzyme: alcohol dehydrogenase, encoded by Zm00030ab007220, Zm00030ab007230, Zm00030ab026670, Zm00030ab026680, Zm00030ab056600, Zm00030ab168750, Zm00030ab186240, Zm00030ab260600, Zm00030ab291500
4. 4-tyrosol + UDP-α-D-glucose => salidroside + UDP + H+ (RXN-12370)
   no enzyme is linked to this step in the database

Genes (13): Zm00030ab006830, Zm00030ab006870, Zm00030ab048720, Zm00030ab293400, Zm00030ab007220, Zm00030ab007230, Zm00030ab026670, Zm00030ab026680, Zm00030ab056600, Zm00030ab168750, Zm00030ab186240, Zm00030ab260600, Zm00030ab291500

Identifier: PWY-6802
Pathway class: Secondary Metabolite Biosynthesis
Evidence in the reference record: computational

Summary (from the reference record of this pathway):
salidroside is an important pharmaceutical compound isolated from Rhodiola species. These species are mainly found in alpine regions of Asia and Scandinavia. salidroside is an adaptogen with medicinal properties such as anti-fatigue, anti-senescence and anti-radiation effects. Natural habitats are limiting for its continuous supply and the cultivation of this plant requires 4-5 years, therefore, alternate ways to produce salidroside have been explored using in vitro studies. salidroside is a phenylethanoid glycoside and is derived from phenylalanine or L-tyrosine. Over expression of PAL gene did not increase salidroside production as shown in this study [PMID 18426479]. salidroside production, using Rhodiola sachalinensis hairy roots induced by Agrobacterium rhizogenes gave promising yields. The optimal concentration of the precursors; tyrosol, phenylalanine and L-tyrosine along with elicitor concentration was established in this study [PMID 17329834]. salidroside is mainly found in the roots. The glycosylation of tyrosol is the final step of the biosynthesis of salidroside, the glycosyltransferases responsible for salidroside biosynthesis have been isolated [PMID 21497865] and [PMID 17333022]. The biosynthesis of tyrosol was worked out latter; its precursor was thought to be tyramine, which is synthesized from L-tyrosine. The isolation and over expression of a tyrosine decarboxylase resulted in the increase in tyrosol and salidroside production, indicating its role in the biosynthesis of salidroside [PMID 21538102]. Further, in this study [PMID 15227984] it has been shown that red light promotes salidroside production but decreases the plant biomass.
